pyrimidine deoxyribonucleotides de novo biosynthesis II in Fistulifera solaris
Subsystem of 16bestgem Fistulifera solaris, a genome-scale metabolic model of Fistulifera solaris. It holds 4 reactions and 77 genes.

reaction | equation | compartment | EC | gene rule | PMID
dUTP pyrophosphatase | dUTP + H2O => H+ + dUMP + diphosphate | cytosol | - | (FisN_24Lh172 and FisN_24Hh172) or (FisN_5Lh008 and FisN_5Hh008) or (FisN_2Lh527 and FisN_2Hh527) or (FisN_12Lh346 and FisN_12Hh346) or (FisN_1Lh207 and FisN_25Lh183 and FisN_23Lh029 and FisN_1Hh207 and FisN_25Hh183 and FisN_23Hh029) or (FisN_1Hh414 and FisN_1Lh414) or (FisN_23Hh121 and FisN_23Lh121) or (FisN_11Hh180 and FisN_11Lh180) or (FisN_23Hh029 and FisN_23Lh029) or (FisN_2Lh187 and FisN_2Hh187) or (FisN_22Hh262 and FisN_22Lh262) or (FisN_19Hh255 and FisN_19Lh255) or (FisN_29Lu103) or (FisN_25Lh183 and FisN_25Hh183) or (FisN_39Lh015 and FisN_39Hh015) or (FisN_6Lh304 and FisN_6Hh304) or (FisN_21Hh079 and FisN_21Lh079) | -
dihydrofolate reductase / thymidylate synthase | a 5,10-methylenetetrahydrofolate + dUMP => dTMP + a 7,8-dihydrofolate | cytosol | - | (FisN_4Lh108 and FisN_4Hh108) or (FisN_1Lh622 and FisN_1Hh622) or (FisN_3Lh090 and FisN_3Hh090) or (FisN_12Hh144 and FisN_12Lh144) or (FisN_24Lh197 and FisN_9Lh065 and FisN_9Hh065 and FisN_24Hh198 and FisN_24Hh197 and FisN_24Lh198) or (FisN_35Hh009 and FisN_35Lh009) or (FisN_6Lh356 and FisN_6Hh356) or (FisN_4Hu045) | -
dTMP kinase | ATP + dTMP => ADP + dTDP | cytosol | - | FisN_10Hh023 and FisN_10Lh023 | -
nucleoside-diphosphate kinase | ATP + dTDP => ADP + dTTP | cytosol | - | (FisN_2Lh595 and FisN_1Hh202 and FisN_1Lh202 and FisN_2Hh595) or (FisN_11Hh021 and FisN_22Hu103 and FisN_3Lu215 and FisN_11Lh021) or (FisN_38Lh022 and FisN_38Hh022) or (FisN_5Lh470 and FisN_5Hh470) or (FisN_11Hh021 and FisN_11Lh021) or (FisN_22Hu103 and FisN_3Lu215) or (FisN_1Hh202 and FisN_1Lh202) or (FisN_1Hh336 and FisN_1Lh336) or (FisN_9Hh351 and FisN_9Lh351) or (FisN_2Hh595 and FisN_2Lh595) or (FisN_6Hh065 and FisN_6Lh065) or (FisN_5Hu070) or (FisN_5Hh116 and FisN_5Lh116) or (FisN_1Hh100 and FisN_1Lh100) | -